# Vancomycin resistance - Myroides odoratus
KEGG pathway moa01502
Organism: Myroides odoratus (Prokaryotes > Bacteria > Bacteroidota > Myroides)
Genes are placed on KEGG's reference pathway by orthology. The organism may not use every step.
Class: Human Diseases > Drug resistance: antimicrobial

Vancomycin (VCM) is a glycopeptide antibiotic agent that inhibits the synthesis of peptidolgycan in the production of bacterial cell walls. It is active in most Gram-positive bacteria and acts by binding to the D-Ala-D-Ala C-terminus of pentapeptide, thus blocking the addition of subunits to the peptidoglycan backbone. The resistance to VCM was first described among enterococci in the late 1980s in Europe. Subsequently, vancomycin-resistant enteococci (VRE) have been observed in many countries. The genes encoding resistance are carried on plasmids that can tranfer themselves from cell to cell and on tranponsons that can jump from plamids to the chromosome. Up to now, at least six resistance operon types are characterized, namely VanA, VanB, VanC, VanD, VanE and VanG. The VanA and VanB operons are detected on plasmids or in the chromosome, whereas the rest are found in the chromosome. In addition, Streptomyces, which is non-pathogenic, non-glycopeptide-producing actinomycete, also shows high-level resistance to VCM. In Streptomyces, novel genes (vanK and vanJ) are characterized with no counterparts found in the resistance clusters of pathogenic bacteria. The expression of vancomycin resistance pathway is induced by the VanS-VanR two component system, and D-Ala-D-Lac or D-Ala-D-Ser dipsipeptides are formed in place of D-Ala-D-Ala dipeptide. Thus, VCM cannot bind to pentadepsipeptide[D-Lac] or pentadepsipeptide[D-Ser]. The D-Ala-D-Lac variation shows high levels of resistance to VCM, especially in VanA type, wheras the D-Ala-D-Ser variation shows low levels of resistance. The modified pepidoglycan can interact with cross-linking enzymes (PBPs), thus cell wall is successfully formed.

## Genes
- I6I89_02095: D-alanine--D-alanine ligase [K01921; EC 6.3.2.4]
- I6I89_18195: bifunctional UDP-N-acetylmuramoyl-tripeptide:D-alanyl-D-alanine ligase/alanine racemase [K01798; EC 5.1.1.1, 6.3.2.10]
- I6I89_01760: UDP-N-acetylmuramoyl-tripeptide--D-alanyl-D-alanine ligase [K01929; EC 6.3.2.10]
- I6I89_00175: phospho-N-acetylmuramoyl-pentapeptide-transferase [K01000; EC 2.7.8.13]
- murG (I6I89_00190): undecaprenyldiphospho-muramoylpentapeptide beta-N-acetylglucosaminyltransferase [K02563; EC 2.4.1.227]
